1-deoxy-D-xylulose 5-phosphate biosynthesis in Zophobihabitans entericus

Class: Metabolic intermediate biosynthesis. Proteins placed by automatic annotation (unreviewed entries).

Sub-pathway: 1-deoxy-D-xylulose 5-phosphate from D-glyceraldehyde 3-phosphate and pyruvate
Step 1 of 1: 1-deoxy-D-xylulose-5-phosphate synthase (EC 2.2.1.7). Genes: dxs (IPMB12_04230, A0A6G9IFL5)
  D-glyceraldehyde 3-phosphate + pyruvate + H(+) = 1-deoxy-D-xylulose 5-phosphate + CO2 [RHEA:12605]
